CLIP4
Organism: Homo sapiens
Evidence: text mining, prediction, high-throughput screens or automatic expansion of pathway diagrams; not curated as such by hand
Identifier: Q8N3C7
Protein name: CAP-Gly domain-containing linker protein 4

Text-mined or predicted regulation:
1. E2F4 (Transcription factor E2F4) regulates transcription of CLIP4 [HTRIdb, PAZAR, DoRothEA confidence D; PMID 17531812]
2. Transcription factors without a cited paper, each regulates transcription of CLIP4: BACH1 [ARACNe-GTEx, HOCOMOCO, ReMap, DoRothEA confidence B]; BMAL1, ELF3, EPAS1, IRF1, KLF6, MAFF, NR1H2, PRDM1, PROX1, USF2, ZHX1 [ReMap, DoRothEA confidence D]; CEBPA, CTCF, E2F1, EGR1, ESR1, ETS1, FOXA1, GATA3 [PAZAR, DoRothEA confidence D]; EP300, JUND [ENCODE-proximal]; FOS [JASPAR, PAZAR, DoRothEA confidence C]; GATA2, PRDM14 [HOCOMOCO, PAZAR, DoRothEA confidence C]; MAFB [JASPAR, ReMap, DoRothEA confidence C]; MAFK [HOCOMOCO, ReMap, DoRothEA confidence C]; STAT1 [HOCOMOCO, JASPAR, PAZAR, DoRothEA confidence C]; TEAD1 [ARACNe-GTEx, ReMap, DoRothEA confidence C]